One subsystem of EMBL GEMs Thermoactinospora rubra YIM 77501, a genome-scale metabolic model of Thermoactinospora rubra YIM 77501: 10 reactions and 16 genes.
The model file names no subsystems; reactions are grouped by the subsystem or pathway that their identifiers have in BiGG, VMH, KEGG or MetaCyc, so a group may be only a fragment of its pathway.

1. Acetate kinase, EC 2.7.2.15
   Acetate + ATP ⇌ Acetyl phosphate + ADP  (cytosol)
   Genes: WP_084965980.1

2. Acetyl-CoA synthetase, EC 6.2.1.1
   Acetate + ATP + CoA → Acetyl-CoA + AMP + Diphosphate  (cytosol)
   Genes: WP_084955888.1 or WP_084962104.1

3. Acetaldehyde dehydrogenase (acetylating), EC 1.2.1.10
   Acetaldehyde + CoA + NAD+ ⇌ Acetyl-CoA + H+ + NADH  (cytosol)
   Genes: WP_084965868.1

4. Aldose reductase (acetol)
   Acetol + H+ + NADPH → (S)-Propane-1,2-diol + NADP+  (cytosol)

5. D-Lactaldehyde NAD+ oxidoreductase (glutathione-formylating)
   Reduced glutathione + D-Lactaldehyde + NAD+ ⇌ H+ + (R)-S-Lactoylglutathione + NADH  (cytosol)
   Genes: WP_084959050.1 or WP_084959188.1 or WP_084959387.1

6. Oxaloacetate decarboxylase, EC 4.1.1.3
   H+ + Oxaloacetate → CO2 + Pyruvate  (cytosol)
   Genes: WP_084958598.1

7. Pyruvate flavodoxin oxidoreductase, EC 1.2.7.-, 1.2.7.1
   CoA + H+ + Pyruvate + Flavodoxin (oxidized) - obsolete → Acetyl-CoA + CO2 + Flavodoxin (reduced) - obsolete  (cytosol)
   Genes: WP_084958349.1 and WP_084958714.1

8. Pyruvate decarboxylase, EC 4.1.1.1
   H+ + Pyruvate → Acetaldehyde + CO2  (cytosol)
   Genes: WP_084959861.1

9. Alcohol dehydrogenase  reverse rxn  acetaldehyde   ethanol, EC 1.1.1.71
   Acetaldehyde + H+ + NADH → Ethanol + NAD+  (cytosol)
   Genes: WP_084958507.1 or WP_084960330.1 or WP_084961084.1

10. Alcohol dehydrogenase (ethanol), EC 1.1.1.71
   Ethanol + NAD+ ⇌ Acetaldehyde + H+ + NADH  (cytosol)
   Genes: WP_084958507.1 or WP_084959050.1 or WP_084959387.1 or WP_084959906.1 or WP_084960330.1 or WP_084961084.1 or WP_084965760.1

Subsystem: Pyruvate metabolism